RNA biosynthesis > DNA-dependent RNA polymerase (Pol) complexes > Pol II catalytic components > subunit 1
Avicennia marina, MapMan bin assignment (PLAZA 5.0)

Identifier: 15.1.2.1
Parent bin: RNA biosynthesis > DNA-dependent RNA polymerase (Pol) complexes > Pol II catalytic components

Genes assigned to this bin (1):
- MSTRG.28150
